AGORA2 Gracilibacillus massiliensis DSM 29726: Pyrimidine synthesis
Organism: Gracilibacillus massiliensis DSM 29726
23 reactions and 13 genes.
Reactions are grouped by the subsystem they have in other AGORA2 strains.

- 2 ATP + L-glutamine + H2O + Bicarbonate => 2 ADP + Carbamoyl phosphate + L-glutamate + 2 H+ + phosphate in the cytoplasm. Carbamoyl-Phosphate Synthase (Glutamine-Hydrolysing) (EC 6.3.5.5), encoded by (BN3107_RS12100 or BN3107_RS01195) and (BN3107_RS01200 or BN3107_RS12105).
- L-aspartate + Carbamoyl phosphate => N-Carbamoyl-L-aspartate + H+ + phosphate in the cytoplasm. aspartate carbamoyltransferase (EC 2.1.3.2), encoded by BN3107_RS12115.
- (S)-dihydroorotate + H2O <=> N-Carbamoyl-L-aspartate + H+ in the cytoplasm. Dihydroorotase (EC 3.5.2.3), encoded by BN3107_RS12110.
- ATP + L-glutamine + H2O + UTP => ADP + CTP + L-glutamate + 2 H+ + phosphate in the cytoplasm. CTP Synthase (Glutamine) (EC 6.3.4.2), encoded by BN3107_RS16510.
- (S)-dihydroorotate + Ubiquinone-8 => Orotate + Ubiquinol-8 in the cytoplasm. dihydoorotic acid dehydrogenase (quinone8) (EC 1.3.5.2), encoded by BN3107_RS03475.
- (S)-dihydroorotate + NAD+ <=> H+ + NADH + Orotate in the cytoplasm. dihydoorotic acid dehydrogenase NAD, encoded by BN3107_RS12095 or BN3107_RS12090.
- Orotate + 5-Phospho-alpha-D-ribose 1-diphosphate => Orotidine 5-phosphate + Diphosphate in the cytoplasm. Orotidine-5-phosphate pyrophosphate phosphoribosyltransferase (EC 2.4.2.10), encoded by BN3107_RS12080.
- H+ + Orotidine 5-phosphate => CO2 + UMP in the cytoplasm. Orotidine-5-Phosphate Decarboxylase (EC 4.1.1.23), encoded by BN3107_RS12085.
- (S)-dihydroorotate + Menaquinone 8 => Menaquinol 8 + Orotate in the cytoplasm. dihydroorotic acid (menaquinone-8) (EC 1.3.5.2), encoded by BN3107_RS03475.
- ATP + Uridine => ADP + H+ + UMP in the cytoplasm. Uridine Kinase (ATP:Uridine) (EC 2.7.1.213, 2.7.1.48), encoded by BN3107_RS09025.
- Cytidine + dCTP => CMP + dCDP + H+ in the cytoplasm. cytidine kinase (dCTP:Cytidine) (EC 2.7.1.48), encoded by BN3107_RS09025.
- Cytidine + dUTP => CMP + dUDP + H+ in the cytoplasm. cytidine kinase (dUTP:Cytidine) (EC 2.7.1.48), encoded by BN3107_RS09025.
- Cytidine + dATP => CMP + dADP + H+ in the cytoplasm. cytidine kinase (dATP:Cytidine) (EC 2.7.1.48), encoded by BN3107_RS09025.
- Cytidine + dGTP => CMP + dGDP + H+ in the cytoplasm. cytidine kinase (dGTP:Cytidine) (EC 2.7.1.48), encoded by BN3107_RS09025.
- Cytidine + dTTP => CMP + dTDP + H+ in the cytoplasm. cytidine kinase (dTTP:Cytidine) (EC 2.7.1.48), encoded by BN3107_RS09025.
- GTP + Uridine => GDP + H+ + UMP in the cytoplasm. uridine kinase (GTP:Uridine) (EC 2.7.1.48), encoded by BN3107_RS09025.
- ITP(3-) + Uridine => H+ + IDP(3-) + UMP in the cytoplasm. uridine kinase (ITP:Uridine) (EC 2.7.1.48), encoded by BN3107_RS09025.
- Uridine + UTP => H+ + UDP + UMP in the cytoplasm. uridine kinase (UTP:Uridine) (EC 2.7.1.48), encoded by BN3107_RS09025.
- dCTP + Uridine => dCDP + H+ + UMP in the cytoplasm. uridine kinase (dCTP:Uridine) (EC 2.7.1.48), encoded by BN3107_RS09025.
- dUTP + Uridine => dUDP + H+ + UMP in the cytoplasm. uridine kinase (dUTP:Uridine) (EC 2.7.1.48), encoded by BN3107_RS09025.
- dATP + Uridine => dADP + H+ + UMP in the cytoplasm. uridine kinase (dATP:Uridine) (EC 2.7.1.48), encoded by BN3107_RS09025.
- dGTP + Uridine => dGDP + H+ + UMP in the cytoplasm. uridine kinase (dGTP:Uridine) (EC 2.7.1.48), encoded by BN3107_RS09025.
- dTTP + Uridine => dTDP + H+ + UMP in the cytoplasm. uridine kinase (dTTP:Uridine) (EC 2.7.1.48), encoded by BN3107_RS09025.

Genes: BN3107_RS12115, BN3107_RS12100, BN3107_RS01195, BN3107_RS01200, BN3107_RS12105, BN3107_RS16510, BN3107_RS03475, BN3107_RS12095, BN3107_RS12090, BN3107_RS12110, BN3107_RS12085, BN3107_RS12080, BN3107_RS09025